EMBL GEMs Erwinia amylovora CFBP1430: Transport, Inner Membrane (part 1 of 2)
Organism: Erwinia amylovora CFBP1430
251 reactions and 158 genes.
The model file names no subsystems; reactions are grouped by the subsystem or pathway that their identifiers have in BiGG, VMH, KEGG or MetaCyc, so a group may be only a fragment of its pathway.

reaction | equation | compartment | EC | gene rule | PMID
12DGR161tipp: 1,2 diacylglycerol transport via flipping (periplasm to cytoplasm, n-C16:1) | 1,2-Diacyl-sn-glycerol (dihexadec-9-enoyl, n-C16:1) [periplasm] => 1,2-Diacyl-sn-glycerol (dihexadec-9-enoyl, n-C16:1) [cytosol] | several | - | - | -
12DGR181tipp: 1,2 diacylglycerol transport via flipping (periplasm to cytoplasm, n-C18:1) | 1,2-Diacyl-sn-glycerol (dioctadec-11-enoyl, n-C18:1) [periplasm] => 1,2-Diacyl-sn-glycerol (dioctadec-11-enoyl, n-C18:1) [cytosol] | several | - | - | -
12PPDRtpp: (R)-Propane-1,2-diol facilitated transport (periplasm) | (R)-Propane-1,2-diol [periplasm] <=> (R)-Propane-1,2-diol [cytosol] | several | - | - | -
12PPDStpp: (S)-Propane-1,2-diol facilitated transport (periplasm) | (S)-Propane-1,2-diol [periplasm] <=> (S)-Propane-1,2-diol [cytosol] | several | - | - | -
14GLUCANabcpp: 1,4-alpha-D-glucan transport via ABC system (periplasm) | ATP [cytosol] + H2O [cytosol] + 1,4-alpha-D-glucan [periplasm] => 1,4-alpha-D-glucan [cytosol] + ADP [cytosol] + H+ [cytosol] + Phosphate [cytosol] | several | - | - | -
2AGPA120tipp: 2-Acyl-sn-glycero-3-phosphatidate (n-C12:0) transporter via facilitated diffusion (periplasm) | 2-dodecanoyl-sn-glycerol 3-phosphate [periplasm] => 2-dodecanoyl-sn-glycerol 3-phosphate [cytosol] | several | - | lplT | -
2AGPA140tipp: 2-Acyl-sn-glycero-3-phosphatidate (n-C14:0) transporter via facilitated diffusion (periplasm) | 2-tetradecanoyl-sn-glycerol 3-phosphate [periplasm] => 2-tetradecanoyl-sn-glycerol 3-phosphate [cytosol] | several | - | lplT | -
2AGPA141tipp: 2-Acyl-sn-glycero-3-phosphatidate (n-C14:1) transporter via facilitated diffusion (periplasm) | 2-tetradec-7-enoyl-sn-glycerol 3-phosphate [periplasm] => 2-tetradec-7-enoyl-sn-glycerol 3-phosphate [cytosol] | several | - | lplT | -
2AGPA160tipp: 2-Acyl-sn-glycero-3-phosphatidate (n-C16:0) transporter via facilitated diffusion (periplasm) | 2-hexadecanoyl-sn-glycerol 3-phosphate [periplasm] => 2-hexadecanoyl-sn-glycerol 3-phosphate [cytosol] | several | - | lplT | -
2AGPA161tipp: 2-Acyl-sn-glycero-3-phosphatidate (n-C16:1) transporter via facilitated diffusion (periplasm) | 2-hexadec-9-enoyl-sn-glycerol 3-phosphate [periplasm] => 2-hexadec-9-enoyl-sn-glycerol 3-phosphate [cytosol] | several | - | lplT | -
2AGPA180tipp: 2-Acyl-sn-glycero-3-phosphatidate (n-C18:0) transporter via facilitated diffusion (periplasm) | 2-octadecanoyl-sn-glycerol 3-phosphate [periplasm] => 2-octadecanoyl-sn-glycerol 3-phosphate [cytosol] | several | - | lplT | -
2AGPA181tipp: 2-Acyl-sn-glycero-3-phosphatidate (n-C18:1) transporter via facilitated diffusion (periplasm) | 2-octadec-11-enoyl-sn-glycerol 3-phosphate [periplasm] => 2-octadec-11-enoyl-sn-glycerol 3-phosphate [cytosol] | several | - | lplT | -
2AGPE120tipp: 2-Acyl-sn-glycero-3-phosphoethanolamine (n-C12:0) transporter via facilitated diffusion (periplasm) | 2-Acyl-sn-glycero-3-phosphoethanolamine (n-C12:0) [periplasm] => 2-Acyl-sn-glycero-3-phosphoethanolamine (n-C12:0) [cytosol] | several | - | lplT | -
2AGPE140tipp: 2-Acyl-sn-glycero-3-phosphoethanolamine (n-C14:0) transporter via facilitated diffusion (periplasm) | 2-Acyl-sn-glycero-3-phosphoethanolamine (n-C14:0) [periplasm] => 2-Acyl-sn-glycero-3-phosphoethanolamine (n-C14:0) [cytosol] | several | - | lplT | -
2AGPE141tipp: 2-Acyl-sn-glycero-3-phosphoethanolamine (n-C14:1) transporter via facilitated diffusion (periplasm) | 2-Acyl-sn-glycero-3-phosphoethanolamine (n-C14:1) [periplasm] => 2-Acyl-sn-glycero-3-phosphoethanolamine (n-C14:1) [cytosol] | several | - | lplT | -
2AGPE160tipp: 2-Acyl-sn-glycero-3-phosphoethanolamine (n-C16:0) transporter via facilitated diffusion (periplasm) | 2-Acyl-sn-glycero-3-phosphoethanolamine (n-C16:0) [periplasm] => 2-Acyl-sn-glycero-3-phosphoethanolamine (n-C16:0) [cytosol] | several | - | lplT | -
2AGPE161tipp: 2-Acyl-sn-glycero-3-phosphoethanolamine (n-C16:1) transporter via facilitated diffusion (periplasm) | 2-Acyl-sn-glycero-3-phosphoethanolamine (n-C16:1) [periplasm] => 2-Acyl-sn-glycero-3-phosphoethanolamine (n-C16:1) [cytosol] | several | - | lplT | -
2AGPE180tipp: 2-Acyl-sn-glycero-3-phosphoethanolamine (n-C18:0) transporter via facilitated diffusion (periplasm) | 2-Acyl-sn-glycero-3-phosphoethanolamine (n-C18:0) [periplasm] => 2-Acyl-sn-glycero-3-phosphoethanolamine (n-C18:0) [cytosol] | several | - | lplT | -
2AGPE181tipp: 2-Acyl-sn-glycero-3-phosphoethanolamine (n-C18:1) transporter via facilitated diffusion (periplasm) | 2-Acyl-sn-glycero-3-phosphoethanolamine (n-C18:1) [periplasm] => 2-Acyl-sn-glycero-3-phosphoethanolamine (n-C18:1) [cytosol] | several | - | lplT | -
2AGPG120tipp: 2-Acyl-sn-glycero-3-phosphoglycerol (n-C12:0) transporter via facilitated diffusion (periplasm) | 2-Acyl-sn-glycero-3-phosphoglycerol (n-C12:0) [periplasm] => 2-Acyl-sn-glycero-3-phosphoglycerol (n-C12:0) [cytosol] | several | - | lplT | -
2AGPG140tipp: 2-Acyl-sn-glycero-3-phosphoglycerol (n-C14:0) transporter via facilitated diffusion (periplasm) | 2-Acyl-sn-glycero-3-phosphoglycerol (n-C14:0) [periplasm] => 2-Acyl-sn-glycero-3-phosphoglycerol (n-C14:0) [cytosol] | several | - | lplT | -
2AGPG141tipp: 2-Acyl-sn-glycero-3-phosphoglycerol (n-C14:1) transporter via facilitated diffusion (periplasm) | 2-Acyl-sn-glycero-3-phosphoglycerol (n-C14:1) [periplasm] => 2-Acyl-sn-glycero-3-phosphoglycerol (n-C14:1) [cytosol] | several | - | lplT | -
2AGPG160tipp: 2-Acyl-sn-glycero-3-phosphoglycerol (n-C16:0) transporter via facilitated diffusion (periplasm) | 2-Acyl-sn-glycero-3-phosphoglycerol (n-C16:0) [periplasm] => 2-Acyl-sn-glycero-3-phosphoglycerol (n-C16:0) [cytosol] | several | - | lplT | -
2AGPG161tipp: 2-Acyl-sn-glycero-3-phosphoglycerol (n-C16:1) transporter via facilitated diffusion (periplasm) | 2-Acyl-sn-glycero-3-phosphoglycerol (n-C16:1) [periplasm] => 2-Acyl-sn-glycero-3-phosphoglycerol (n-C16:1) [cytosol] | several | - | lplT | -
2AGPG180tipp: 2-Acyl-sn-glycero-3-phosphoglycerol (n-C18:0) transporter via facilitated diffusion (periplasm) | 2-Acyl-sn-glycero-3-phosphoglycerol (n-C18:0) [periplasm] => 2-Acyl-sn-glycero-3-phosphoglycerol (n-C18:0) [cytosol] | several | - | lplT | -
2AGPG181tipp: 2-Acyl-sn-glycero-3-phosphoglycerol (n-C18:1) transporter via facilitated diffusion (periplasm) | 2-Acyl-sn-glycero-3-phosphoglycerol (n-C18:1) [periplasm] => 2-Acyl-sn-glycero-3-phosphoglycerol (n-C18:1) [cytosol] | several | - | lplT | -
2DHGLCNkt_tpp: 2DHGLCNkt tpp | H+ [periplasm] + 2-Dehydro-D-gluconate [periplasm] => H+ [cytosol] + 2-Dehydro-D-gluconate [cytosol] | several | - | WP_004161146.1 | -
3_4DHBZ1t_pp: 3,4DHBZ1t LPAREN pp RPAREN | H+ [periplasm] + 3,4-Dihydroxybenzoate [periplasm] <=> H+ [cytosol] + 3,4-Dihydroxybenzoate [cytosol] | several | - | ACFXQC_RS08925 | -
3HPPtpp: 3-hydroxypropionate transport via proton symport (periplasm) | 3-Hydroxypropanoate [cytosol] + H+ [cytosol] => 3-Hydroxypropanoate [periplasm] + H+ [periplasm] | several | - | - | -
3OXOADPt_pp: 3OXOADPt LPAREN pp RPAREN | H+ [periplasm] + 3-Oxoadipate [periplasm] <=> H+ [cytosol] + 3-Oxoadipate [cytosol] | several | - | - | -
4HOXPACt2pp: 4 hydroxyphenylacetate transport in via proton symport periplasm | H+ [periplasm] + 4-Hydroxyphenylacetate [periplasm] => H+ [cytosol] + 4-Hydroxyphenylacetate [cytosol] | several | - | ACFXQC_RS12355 or hutC | -
5MTRtpp: 5-Methylthio-D-ribose transport via proton symport (periplasm) | 5-Methylthio-D-ribose [cytosol] + H+ [cytosol] => 5-Methylthio-D-ribose [periplasm] + H+ [periplasm] | several | - | - | -
ACACt2pp: Acetoacetate transport via proton symport  (periplasm) | Acetoacetate [periplasm] + H+ [periplasm] <=> Acetoacetate [cytosol] + H+ [cytosol] | several | - | - | -
ACALDtpp: Acetaldehyde reversible transport (periplasm) | Acetaldehyde [periplasm] <=> Acetaldehyde [cytosol] | several | - | none (spontaneous) | -
ACGAptspp: N-Acetyl-D-glucosamine transport via PEP:Pyr PTS  (periplasm) | Phosphoenolpyruvate [cytosol] + N-Acetyl-D-glucosamine [periplasm] => N-Acetyl-D-glucosamine 6-phosphate [cytosol] + Pyruvate [cytosol] | several | - | (nagE and ptsH and ptsI) or (ptsG and ptsH and crr) or (ptsG and ptsH and ptsI and crr) | -
ACMUMptspp: N-acetylmuramate transport via PEP:Pyr PTS (periplasm) | Phosphoenolpyruvate [cytosol] + N-Acetylmuramate [periplasm] => N-acetylmuramate 6-phosphate [cytosol] + Pyruvate [cytosol] | several | - | - | -
ACSERtpp: O-Acetyl-L-serine export via facilitated transport | O-Acetyl-L-serine [cytosol] => O-Acetyl-L-serine [periplasm] | several | - | ACFXQC_RS10275 or ACFXQC_RS01325 | -
ACt4pp: Na+/Acetate symport (periplasm) | Acetate [periplasm] + Sodium [periplasm] <=> Acetate [cytosol] + Sodium [cytosol] | several | - | actP | -
ADEt2rpp: Adenine transport via proton symport (reversible) (periplasm) | Adenine [periplasm] + H+ [periplasm] <=> Adenine [cytosol] + H+ [cytosol] | several | - | ACFXQC_RS17155 or ACFXQC_RS15705 or ACFXQC_RS00165 | -
ADNt2pp: Adenosine transport in via proton symport (periplasm) | Adenosine [periplasm] + H+ [periplasm] <=> Adenosine [cytosol] + H+ [cytosol] | several | - | ACFXQC_RS11940 | -
AKGt2rpp: 2-oxoglutarate reversible transport via symport (periplasm) | 2-Oxoglutarate [periplasm] + H+ [periplasm] <=> 2-Oxoglutarate [cytosol] + H+ [cytosol] | several | - | tcuC or ACFXQC_RS13135 | -
ALAabcpp: L-alanine transport via ABC system (periplasm) | ATP [cytosol] + H2O [cytosol] + L-Alanine [periplasm] => ADP [cytosol] + L-Alanine [cytosol] + H+ [cytosol] + Phosphate [cytosol] | several | - | livF and livG and WP_004160801.1 and livH and ACFXQC_RS00975 | -
ALAALAabcpp: D-alanyl-D-alanine (DalaDala) transport via ABC system (periplasm) | ATP [cytosol] + H2O [cytosol] + D-Alanyl-D-alanine [periplasm] => ADP [cytosol] + D-Alanyl-D-alanine [cytosol] + H+ [cytosol] + Phosphate [cytosol] | several | - | (ACFXQC_RS04740 and WP_004156147.1 and ACFXQC_RS04750 and ACFXQC_RS04755 and ACFXQC_RS04760) or (dppF and dppD and dppC and dppB and dppA) | -
ALAt2pp: L-alanine transport in via proton symport (periplasm) | L-Alanine [periplasm] + H+ [periplasm] => L-Alanine [cytosol] + H+ [cytosol] | several | - | cycA | -
ALLTNt2rpp: Allantoin transport in via proton symport (periplasm) | Allantoin [periplasm] + H+ [periplasm] <=> Allantoin [cytosol] + H+ [cytosol] | several | - | ACFXQC_RS04465 | -
ARBTptspp: Arbutin transport via PEP:Pyr PTS (periplasm) | Phosphoenolpyruvate [cytosol] + Arbutin [periplasm] => Arbutin 6-phosphate [cytosol] + Pyruvate [cytosol] | several | - | ACFXQC_RS02785 and ptsH and ptsI | -
ASNt2rpp: L-asparagine reversible transport via proton symport (periplasm) | L-Asparagine [periplasm] + H+ [periplasm] <=> L-Asparagine [cytosol] + H+ [cytosol] | several | - | ansP | -
ASO3t4pp: Arsenite transporter via sodium antiport (periplasm) | Arsenite [cytosol] + Sodium [periplasm] => Sodium [cytosol] + Arsenite [periplasm] | several | - | - | -
ASO4rt2rpp: Arsenate reversible transport via symport (periplasm) | H+ [periplasm] + Arsenate [periplasm] <=> Arsenate [cytosol] + H+ [cytosol] | several | - | - | -
ASPabcpp: L-aspartate transport via ABC system (periplasm) | ATP [cytosol] + H2O [cytosol] + L-Aspartate [periplasm] => ADP [cytosol] + L-Aspartate [cytosol] + H+ [cytosol] + Phosphate [cytosol] | several | 3.6.3.21 | (ACFXQC_RS01680 and ACFXQC_RS01690 and ACFXQC_RS01695 and ACFXQC_RS01685) or (ACFXQC_RS05760 and gltK and ACFXQC_RS05770 and ACFXQC_RS05775) | -
ASPt2_2pp: Aspartate transport via proton symport (2 H) (periplasm) | L-Aspartate [periplasm] + 2 H+ [periplasm] => L-Aspartate [cytosol] + 2 H+ [cytosol] | several | - | ACFXQC_RS00550 | -
ASPt2_3pp: L-asparate transport via proton symport (3 H) (periplasm) | L-Aspartate [periplasm] + 3 H+ [periplasm] => L-Aspartate [cytosol] + 3 H+ [cytosol] | several | - | ACFXQC_RS15240 | -
ASPt2pp: L-aspartate transport in via proton symport (periplasm) | L-Aspartate [periplasm] + H+ [periplasm] => L-Aspartate [cytosol] + H+ [cytosol] | several | - | gltP | -
BALAt2pp: Beta-alanine transport in via proton symport (periplasm) | Beta-Alanine [periplasm] + H+ [periplasm] => Beta-Alanine [cytosol] + H+ [cytosol] | several | - | cycA | -
BUTSO3abcpp: Butanesulfonate transport via ABC system (periplasm) | ATP [cytosol] + H2O [cytosol] + Butanesulfonate [periplasm] => ADP [cytosol] + Butanesulfonate [cytosol] + H+ [cytosol] + Phosphate [cytosol] | several | - | (ssuB and ssuC and ACFXQC_RS06945) or (tauC and tauB and tauA) | -
CGLYabcpp: L-Cysteinylglycine (Cys-Gly) transport via ABC system (periplasm) | ATP [cytosol] + H2O [cytosol] + Cys-Gly [periplasm] => ADP [cytosol] + Cys-Gly [cytosol] + H+ [cytosol] + Phosphate [cytosol] | several | - | dppF and dppD and dppC and dppB and dppA | -
CHLt2pp: Choline transport via proton symport (periplasm) | Choline [periplasm] + H+ [periplasm] => Choline [cytosol] + H+ [cytosol] | several | - | ACFXQC_RS17355 | -
CHTBSptspp: Chitobiose transport via PEP:Pyr PTS (periplasm) | Phosphoenolpyruvate [cytosol] + N,N'-diacetylchitobiose [periplasm] => Diacetylchitobiose-6-phosphate [cytosol] + Pyruvate [cytosol] | several | - | ptsI | -
CITt_kt: CITt kt | Citrate [periplasm] + H+ [periplasm] => Citrate [cytosol] + H+ [cytosol] | several | - | tcuC | -
CO2tpp: CO2 transporter via diffusion (periplasm) | CO2 [periplasm] <=> CO2 [cytosol] | several | - | none (spontaneous) | -
CRNabcpp: L-carnitine transport via ABC system (periplasm) | ATP [cytosol] + H2O [cytosol] + L-Carnitine [periplasm] => ADP [cytosol] + L-Carnitine [cytosol] + H+ [cytosol] + Phosphate [cytosol] | several | - | proV and proW and proX | -
CRNt2rpp: L-carnitine outward transport (H+ antiport) | L-Carnitine [periplasm] + H+ [periplasm] <=> L-Carnitine [cytosol] + H+ [cytosol] | several | - | proP | -
CRNDabcpp: D-carnitine transport via ABC system (periplasm) | ATP [cytosol] + H2O [cytosol] + D-Carnitine [periplasm] => ADP [cytosol] + D-Carnitine [cytosol] + H+ [cytosol] + Phosphate [cytosol] | several | - | proV and proW and proX | -
CRNDt2rpp: D-carnitine outward transport (H+ antiport) | D-Carnitine [periplasm] + H+ [periplasm] <=> D-Carnitine [cytosol] + H+ [cytosol] | several | - | proP | -
CSNt2pp: Cytosine transport in via proton symport (periplasm) | Cytosine [periplasm] + H+ [periplasm] => Cytosine [cytosol] + H+ [cytosol] | several | - | - | -
CTBTabcpp: Crotonobetaine transport via ABC system (periplasm) | ATP [cytosol] + H2O [cytosol] + Crotonobetaine [periplasm] => ADP [cytosol] + Crotonobetaine [cytosol] + H+ [cytosol] + Phosphate [cytosol] | several | - | proV and proW and proX | -
CTBTt2rpp: Cronobetaine outward transport (H+ antiport) | Crotonobetaine [periplasm] + H+ [periplasm] <=> Crotonobetaine [cytosol] + H+ [cytosol] | several | - | proP | -
CYSabc2pp: L-cysteine export via ABC system (cytoplasm to periplasm) | ATP [cytosol] + L-Cysteine [cytosol] + H2O [cytosol] => ADP [cytosol] + H+ [cytosol] + Phosphate [cytosol] + L-Cysteine [periplasm] | several | 3.6.3.21 | cydC and cydD | -
CYSDabcpp: D-cysteine uptake via ABC system (periplasm) | ATP [cytosol] + H2O [cytosol] + D-Cysteine [periplasm] => ADP [cytosol] + D-Cysteine [cytosol] + H+ [cytosol] + Phosphate [cytosol] | several | - | - | -
CYStpp: L-cysteine export via facilitated transport | L-Cysteine [cytosol] => L-Cysteine [periplasm] | several | - | ACFXQC_RS10275 or ACFXQC_RS01325 | -
CYTDt2pp: Cytidine transport in via proton symport (periplasm) | Cytidine [periplasm] + H+ [periplasm] <=> Cytidine [cytosol] + H+ [cytosol] | several | - | ACFXQC_RS11940 | -
DADNt2pp: Deoxyadenosine transport in via proton symport (periplasm) | Deoxyadenosine [periplasm] + H+ [periplasm] => Deoxyadenosine [cytosol] + H+ [cytosol] | several | - | ACFXQC_RS11940 | -
DALAt2pp: D-alanine transport in via proton symport (periplasm) | D-Alanine [periplasm] + H+ [periplasm] => D-Alanine [cytosol] + H+ [cytosol] | several | - | cycA | -
DAPabcpp: M-diaminopimelic acid ABC transport (periplasm) | ATP [cytosol] + H2O [cytosol] + Meso-2,6-Diaminoheptanedioate [periplasm] => Meso-2,6-Diaminoheptanedioate [cytosol] + ADP [cytosol] + H+ [cytosol] + Phosphate [cytosol] | several | - | - | -
DCYTt2pp: Deoxycytidine transport in via proton symport (periplasm) | Deoxycytidine [periplasm] + H+ [periplasm] => Deoxycytidine [cytosol] + H+ [cytosol] | several | - | ACFXQC_RS11940 | -
DDGLCNt2rpp: 2-dehydro-3-deoxy-D-gluconate transport via proton symport, reversible (periplasm) | 2-Dehydro-3-deoxy-D-gluconate [periplasm] + H+ [periplasm] <=> 2-Dehydro-3-deoxy-D-gluconate [cytosol] + H+ [cytosol] | several | - | - | -
DHAtpp: Dihydroxyacetone transport via facilitated diffusion (periplasm) | Dihydroxyacetone [periplasm] <=> Dihydroxyacetone [cytosol] | several | - | - | -
D_LACt2pp: D-lactate transport via proton symport (periplasm) | H+ [periplasm] + D-Lactate [periplasm] <=> H+ [cytosol] + D-Lactate [cytosol] | several | - | ACFXQC_RS11290 | -
DSERt2pp: D-serine transport in via proton symport (periplasm) | H+ [periplasm] + D-Serine [periplasm] => H+ [cytosol] + D-Serine [cytosol] | several | - | cycA | -
DURIt2pp: Deoxyuridine transport in via proton symport (periplasm) | Deoxyuridine [periplasm] + H+ [periplasm] => Deoxyuridine [cytosol] + H+ [cytosol] | several | - | ACFXQC_RS11940 | -
ETHSO3abcpp: Ethanesulfonate transport via ABC system (periplasm) | ATP [cytosol] + H2O [cytosol] + Ethanesulfonate [periplasm] => ADP [cytosol] + Ethanesulfonate [cytosol] + H+ [cytosol] + Phosphate [cytosol] | several | - | (ssuB and ssuC and ACFXQC_RS06945) or (ssuB and ssuC and ACFXQC_RS08895) | -
ETOHtrpp: Ethanol reversible transport via diffusion (periplasm) | Ethanol [periplasm] <=> Ethanol [cytosol] | several | - | none (spontaneous) | -
F6Pt6_2pp: Fructose-6-phosphate transport via phosphate antiport (periplasm) | 2 Phosphate [cytosol] + D-Fructose 6-phosphate [periplasm] => D-Fructose 6-phosphate [cytosol] + 2 Phosphate [periplasm] | several | - | - | -
FALDtpp: Formaldehyde transport via diffusion (periplasm) | Formaldehyde [periplasm] <=> Formaldehyde [cytosol] | several | - | none (spontaneous) | -
FE2Gabcpp: Iron (II) transport via ABC system (GTP) (periplasm) | GTP [cytosol] + H2O [cytosol] + Fe2+ [periplasm] => Fe2+ [cytosol] + GDP [cytosol] + H+ [cytosol] + Phosphate [cytosol] | several | - | ychF | -
FE3Gabcpp: Iron (III) transport via ABC system (GTP) (periplasm) | GTP [cytosol] + H2O [cytosol] + Fe3+ [periplasm] => Fe3+ [cytosol] + GDP [cytosol] + H+ [cytosol] + Phosphate [cytosol] | several | - | ychF | -
FEENTERtpp: Enterochelin transport (secretion) | Enterochelin [cytosol] + H+ [periplasm] => H+ [cytosol] + Enterochelin [periplasm] | several | - | - | -
FOAMtrpp: Formamide transport | Formamide [cytosol] <=> Formamide [periplasm] | several | - | - | -
FRUptspp: D-fructose transport via PEP:Pyr PTS (periplasm) | Phosphoenolpyruvate [cytosol] + D-Fructose [periplasm] => D-Fructose 1-phosphate [cytosol] + Pyruvate [cytosol] | several | - | (fruA and fruB and ptsH) or (fruA and fruB and ptsH and ptsI) | -
FRUURt2rpp: D-fructuronate transport via proton symport, reversible (periplasm) | D-Fructuronate [periplasm] + H+ [periplasm] <=> D-Fructuronate [cytosol] + H+ [cytosol] | several | - | - | -
FUCtpp: L-fucose transport via proton symport (periplasm) | L-Fucose [periplasm] + H+ [periplasm] <=> L-Fucose [cytosol] + H+ [cytosol] | several | - | - | -
FUMt2_2pp: Fumarate transport via proton symport (2 H) (periplasm) | Fumarate [periplasm] + 2 H+ [periplasm] => Fumarate [cytosol] + 2 H+ [cytosol] | several | - | ACFXQC_RS00550 | -
SUCFUMtpp: Succinate:fumarate antiporter (periplasm) | Succinate [cytosol] + Fumarate [periplasm] <=> Fumarate [cytosol] + Succinate [periplasm] | several | - | ACFXQC_RS15240 | -
SUCCt2_2pp: Succinate transport via proton symport (2 H) (periplasm) | 2 H+ [periplasm] + Succinate [periplasm] => 2 H+ [cytosol] + Succinate [cytosol] | several | - | ACFXQC_RS00550 | -
TARTRt7pp: Tartrate/succinate antiporter (periplasm) | Succinate [cytosol] + L-tartrate [periplasm] <=> L-tartrate [cytosol] + Succinate [periplasm] | several | - | ACFXQC_RS07805 | -
SUCCt2_3pp: Succintate transport via proton symport (3 H) (periplasm) | 3 H+ [periplasm] + Succinate [periplasm] => 3 H+ [cytosol] + Succinate [cytosol] | several | - | ACFXQC_RS15240 | -
FUMt2_3pp: Fumarate transport via proton symport (3 H) (periplasm) | Fumarate [periplasm] + 3 H+ [periplasm] => Fumarate [cytosol] + 3 H+ [cytosol] | several | - | ACFXQC_RS15240 | -
G3PCabcpp: Sn-glycerol-3-phosphocholine transport via ABC system (periplasm) | ATP [cytosol] + H2O [cytosol] + Sn-Glycero-3-phosphocholine [periplasm] => ADP [cytosol] + Sn-Glycero-3-phosphocholine [cytosol] + H+ [cytosol] + Phosphate [cytosol] | several | - | ACFXQC_RS01015 and ugpE and ugpA and ugpB | -
G3PEabcpp: Sn-glycerol-3-phosphoethanolamine transport via ABC system (periplasm) | ATP [cytosol] + H2O [cytosol] + Sn-Glycero-3-phosphoethanolamine [periplasm] => ADP [cytosol] + Sn-Glycero-3-phosphoethanolamine [cytosol] + H+ [cytosol] + Phosphate [cytosol] | several | - | ACFXQC_RS01015 and ugpE and ugpA and ugpB | -
G3PGabcpp: Sn-glycerol-3-phosphoglycerol transport via ABC system (periplasm) | ATP [cytosol] + H2O [cytosol] + Glycerophosphoglycerol [periplasm] => ADP [cytosol] + Glycerophosphoglycerol [cytosol] + H+ [cytosol] + Phosphate [cytosol] | several | - | ACFXQC_RS01015 and ugpE and ugpA and ugpB | -
G3PIabcpp: Sn-glycerol-3-phosphoethanolamine transport via ABC system (periplasm) | ATP [cytosol] + H2O [cytosol] + Sn-Glycero-3-phospho-1-inositol [periplasm] => ADP [cytosol] + Sn-Glycero-3-phospho-1-inositol [cytosol] + H+ [cytosol] + Phosphate [cytosol] | several | - | ACFXQC_RS01015 and ugpE and ugpA and ugpB | -
G3PSabcpp: Sn-glycerol-3-phosphoserine transport via ABC system (periplasm) | ATP [cytosol] + H2O [cytosol] + Glycerophosphoserine [periplasm] => ADP [cytosol] + Glycerophosphoserine [cytosol] + H+ [cytosol] + Phosphate [cytosol] | several | - | ACFXQC_RS01015 and ugpE and ugpA and ugpB | -
G6Pt6_2pp: Glucose-6-phosphate transport via phosphate antiport (periplasm) | 2 Phosphate [cytosol] + D-Glucose 6-phosphate [periplasm] => D-Glucose 6-phosphate [cytosol] + 2 Phosphate [periplasm] | several | - | - | -
GALabcpp: D-galactose transport via ABC system (periplasm) | ATP [cytosol] + H2O [cytosol] + D-Galactose [periplasm] => ADP [cytosol] + D-Galactose [cytosol] + H+ [cytosol] + Phosphate [cytosol] | several | 3.6.3.17 | mglC and mglA and mglB | -
GALCTt2rpp: D-galactarte transport via proton symport, reversible (periplasm) | D-Galactarate [periplasm] + H+ [periplasm] <=> D-Galactarate [cytosol] + H+ [cytosol] | several | - | - | -
GALt2pp: D-galactose transport in via proton symport (periplasm) | D-Galactose [periplasm] + H+ [periplasm] => D-Galactose [cytosol] + H+ [cytosol] | several | - | ACFXQC_RS03295 | -
GALTptspp: Galactitol transport via PEP:Pyr PTS (periplasm) | Phosphoenolpyruvate [cytosol] + Galactitol [periplasm] => Galactitol 1-phosphate [cytosol] + Pyruvate [cytosol] | several | - | - | -
GALURt2rpp: D-galacturonate transport via proton symport, reversible (periplasm) | D-Galacturonate [periplasm] + H+ [periplasm] <=> D-Galacturonate [cytosol] + H+ [cytosol] | several | - | ACFXQC_RS05340 | -
GAM6Pt6_2pp: D-Glucosamine 6-phosphate transport via phosphate antiport (periplasm) | 2 Phosphate [cytosol] + D-Glucosamine 6-phosphate [periplasm] => D-Glucosamine 6-phosphate [cytosol] + 2 Phosphate [periplasm] | several | - | - | -
GAMptspp: D-glucosamine transport via PEP:Pyr PTS (periplasm) | Phosphoenolpyruvate [cytosol] + D-Glucosamine [periplasm] => D-Glucosamine 6-phosphate [cytosol] + Pyruvate [cytosol] | several | - | - | -
GLCabcpp: D-glucose transport via ABC system (periplasm) | ATP [cytosol] + H2O [cytosol] + D-Glucose [periplasm] => ADP [cytosol] + D-Glucose [cytosol] + H+ [cytosol] + Phosphate [cytosol] | several | 3.6.3.17 | mglC and mglA and mglB | -
GLCNt2rpp: D-gluconate transport via proton symport, reversible (periplasm) | D-Gluconate [periplasm] + H+ [periplasm] <=> D-Gluconate [cytosol] + H+ [cytosol] | several | - | gntU | -
GLCptspp: D-glucose transport via PEP:Pyr PTS (periplasm) | Phosphoenolpyruvate [cytosol] + D-Glucose [periplasm] => D-Glucose 6-phosphate [cytosol] + Pyruvate [cytosol] | several | - | (ptsH and crr) or (ptsG and ptsH and crr) or (ptsG and ptsH and ptsI and crr) | -
GLCRt2rpp: D-glucarate transport via proton symport, reversible (periplasm) | D-Glucarate [periplasm] + H+ [periplasm] <=> D-Glucarate [cytosol] + H+ [cytosol] | several | - | - | -
GLCt2pp: D-glucose transport in via proton symport (periplasm) | D-Glucose [periplasm] + H+ [periplasm] => D-Glucose [cytosol] + H+ [cytosol] | several | - | ACFXQC_RS03295 | -
GLCURt2rpp: D-glucuronate transport via proton symport, reversible (periplasm) | D-Glucuronate [periplasm] + H+ [periplasm] <=> D-Glucuronate [cytosol] + H+ [cytosol] | several | - | ACFXQC_RS05340 | -
GLNabcpp: L-glutamine transport via ABC system (periplasm) | ATP [cytosol] + H2O [cytosol] + L-Glutamine [periplasm] => ADP [cytosol] + L-Glutamine [cytosol] + H+ [cytosol] + Phosphate [cytosol] | several | 3.6.3.21 | (ACFXQC_RS04540 and ACFXQC_RS04545) or (glnQ and glnP and glnH) | -
GLUabcpp: L-glutamate transport via ABC system (periplasm) | ATP [cytosol] + H2O [cytosol] + L-Glutamate [periplasm] => ADP [cytosol] + L-Glutamate [cytosol] + H+ [cytosol] + Phosphate [cytosol] | several | 3.6.3.21 | (ACFXQC_RS01680 and ACFXQC_RS01690 and ACFXQC_RS01695 and ACFXQC_RS01685) or (ACFXQC_RS05760 and gltK and ACFXQC_RS05770 and ACFXQC_RS05775) | -
GLUt2rpp: L-glutamate transport via proton symport, reversible (periplasm) | L-Glutamate [periplasm] + H+ [periplasm] <=> L-Glutamate [cytosol] + H+ [cytosol] | several | - | gltP | -
GLYALDtpp: Glyceraldehyde facilitated diffusion (periplasm) | D-Glyceraldehyde [periplasm] <=> D-Glyceraldehyde [cytosol] | several | - | ACFXQC_RS16755 | -
GLYBt2pp: Glycine betaine transport via proton symport (periplasm) | Glycine betaine [periplasm] + H+ [periplasm] => Glycine betaine [cytosol] + H+ [cytosol] | several | - | proP | -
GLYC2Pabcpp: Sn-Glycerol 2-phosphate transport via ABC system (periplasm) | ATP [cytosol] + H2O [cytosol] + Glycerol 2-phosphate [periplasm] => ADP [cytosol] + Glycerol 2-phosphate [cytosol] + H+ [cytosol] + Phosphate [cytosol] | several | - | ACFXQC_RS01015 and ugpE and ugpA and ugpB | -
GLYC3Pabcpp: Sn-Glycerol 3-phosphate transport via ABC system (periplasm) | ATP [cytosol] + H2O [cytosol] + Glycerol 3-phosphate [periplasm] => ADP [cytosol] + Glycerol 3-phosphate [cytosol] + H+ [cytosol] + Phosphate [cytosol] | several | 3.6.3.20 | ACFXQC_RS01015 and ugpE and ugpA and ugpB | -
GLYC3Pt6pp: Glycerol-3-phosphate : phosphate antiporter (periplasm) | Phosphate [cytosol] + Glycerol 3-phosphate [periplasm] => Glycerol 3-phosphate [cytosol] + Phosphate [periplasm] | several | - | glpT | -
GLYCAt2rpp: D-glycerate transport via proton symport, reversible (periplasm) | (R)-Glycerate [periplasm] + H+ [periplasm] <=> (R)-Glycerate [cytosol] + H+ [cytosol] | several | - | - | -
GLYCLTt2rpp: Glycolate transport via proton symport, reversible (periplasm) | Glycolate [periplasm] + H+ [periplasm] <=> Glycolate [cytosol] + H+ [cytosol] | several | - | ACFXQC_RS11290 | -
GLYCLTt4pp: Glycolate transport via sodium symport (periplasm) | Glycolate [periplasm] + Sodium [periplasm] => Glycolate [cytosol] + Sodium [cytosol] | several | - | actP | -
GLYCtpp: Glycerol transport via channel (periplasm) | Glycerol [cytosol] <=> Glycerol [periplasm] | several | - | ACFXQC_RS16755 (can also be spontaneous) | -
GLYt2pp: Glycine transport in via proton symport (periplasm) | Glycine [periplasm] + H+ [periplasm] => Glycine [cytosol] + H+ [cytosol] | several | - | cycA | -
GUAt2pp: Guanine transport in via proton symport (periplasm) | Guanine [periplasm] + H+ [periplasm] => Guanine [cytosol] + H+ [cytosol] | several | - | ACFXQC_RS17155 | -
H2Otpp: H2O transport via diffusion (periplasm) | H2O [periplasm] <=> H2O [cytosol] | several | - | none (spontaneous) | -
HCINNMt2rpp: 3-hydroxycinnamic acid transport via proton symport, reversible (periplasm) | 3-hydroxycinnamic acid [periplasm] + H+ [periplasm] <=> 3-hydroxycinnamic acid [cytosol] + H+ [cytosol] | several | - | - | -
HEXt2rpp: Hexanoate transport via proton symport, reversible (periplasm) | H+ [periplasm] + Hexanoate (n-C6:0) [periplasm] <=> H+ [cytosol] + Hexanoate (n-C6:0) [cytosol] | several | - | - | -
HISabcpp: L-histidine transport via ABC system (periplasm) | ATP [cytosol] + H2O [cytosol] + L-Histidine [periplasm] => ADP [cytosol] + H+ [cytosol] + L-Histidine [cytosol] + Phosphate [cytosol] | several | 3.6.3.21 | (ACFXQC_RS04540 and ACFXQC_RS04545) or (ACFXQC_RS01680 and ACFXQC_RS01690 and ACFXQC_RS01695 and ACFXQC_RS01685) or (hisP and ACFXQC_RS11590 and ACFXQC_RS11595 and argT) | -